Phosphatidylglycerol biosynthesis in Amniculicola lignicola CBS 123094

Class: Phospholipid metabolism. Proteins placed by automatic annotation (unreviewed entries).

Sub-pathway: phosphatidylglycerol from CDP-diacylglycerol
Step 1 of 2: CDP-diacylglycerol--glycerol-3-phosphate 1-phosphatidyltransferase (EC 2.7.8.5). Genes: P154DRAFT_523738 (A0A6A5WB51)
  a CDP-1,2-diacyl-sn-glycerol + sn-glycerol 3-phosphate = a 1,2-diacyl-sn-glycero-3-phospho-(1'-sn-glycero-3'-phosphate) + CMP + H(+) [RHEA:12593]
